Pentose and glucuronate interconversion in Yoonia sediminilitoris

Class: Carbohydrate metabolism. Proteins placed by automatic annotation (unreviewed entries).

Member: mannonate dehydratase (EC 4.2.1.8). Genes: uxuA (C8N45_10185, A0A2T6KPM0)
  D-mannonate = 2-dehydro-3-deoxy-D-gluconate + H2O [RHEA:20097]
Member: glucuronate isomerase (EC 5.3.1.12). Genes: uxaC (C8N45_104261, A0A2T6KJ02)
  aldehydo-D-galacturonate = keto-D-tagaturonate [RHEA:27702]
  D-glucuronate = D-fructuronate [RHEA:13049]
